# Phenazine biosynthesis - Devosia rhodophyticola
KEGG pathway drp00405
Organism: Devosia rhodophyticola (Prokaryotes > Bacteria > Alphaproteobacteria > Devosia)
The steps and any description are KEGG's general ones. This genome's genes are matched to them by orthology.
Class: Metabolism > Biosynthesis of other secondary metabolites

Reactions
(5S,6S)-6-Amino-5-hydroxycyclohexa-1,3-diene-1-carboxylate <=> (1R,6S)-6-Amino-5-oxocyclohex-2-ene-1-carboxylate (R09707, EC 5.3.3.17). Catalysed by trans-2,3-dihydro-3-hydroxyanthranilate isomerase: PSQ90_13970.
Chorismate => Anthranilate. Chorismate + L-Glutamine <=> Anthranilate + Pyruvate + L-Glutamate (R00986, EC 4.1.3.27). Catalysed by anthranilate synthase component II: PSQ90_16675.
